Organism: Enterovirga aerilata. Proteins placed by automatic annotation (unreviewed entries).

Sub-pathway: AMP from ADP
Step 1 of 1: adenylate kinase (EC 2.7.4.3). Genes: adk (HJG44_09065, A0A849I8B2)
  AMP + ATP = 2 ADP [RHEA:12973]

Sub-pathway: AMP from adenine
Step 1 of 1: adenine phosphoribosyltransferase (EC 2.4.2.7). Genes: apt (HJG44_04470, A0A849HX18)
  AMP + diphosphate = 5-phospho-alpha-D-ribose 1-diphosphate + adenine [RHEA:16609]

Pathway: AMP biosynthesis via salvage pathway (purine metabolism) in Enterovirga aerilata.
